# Protein translocation > mitochondrion > inner mitochondrion membrane presequence-dependent insertion system

Organism: Oryza sativa ssp. japonica
Source: MapMan bin assignment (PLAZA 5.0)

Protein translocation > mitochondrion > inner mitochondrion membrane presequence-dependent insertion system > membrane insertase (Oxa1) (2):
LOC4331399, LOC4349143

Identifier: 23.2.5
Parent bin: Protein translocation > mitochondrion
Child terms with annotated genes: Protein translocation > mitochondrion > inner mitochondrion membrane presequence-dependent insertion system > membrane insertase (Oxa1) (2)
